A KEGG organism pathway
Organism: Epargyreus clarus (Eukaryotes > Animals > Insects > Lepidoptera)
The steps and any description are KEGG's general ones. This genome's genes are matched to them by orthology.
Only part of this genome's gene assignments is listed here.

## Reaction sequence 1
Step 1: D-Fructose 6-phosphate => D-Glucosamine 6-phosphate. L-Glutamine + D-Fructose 6-phosphate <=> L-Glutamate + D-Glucosamine 6-phosphate (R00768, EC 2.6.1.16). Catalysed by glutamine---fructose-6-phosphate transaminase (isomerizing): 140747355.
Step 2: D-Glucosamine 6-phosphate => N-Acetyl-D-glucosamine 6-phosphate. Acetyl-CoA + D-Glucosamine 6-phosphate <=> CoA + N-Acetyl-D-glucosamine 6-phosphate (R02058, EC 2.3.1.4). Catalysed by glucosamine-phosphate N-acetyltransferase: Gnpnat (140742845).
Step 3: N-Acetyl-D-glucosamine 6-phosphate <=> N-Acetyl-alpha-D-glucosamine 1-phosphate (R08193, EC 5.4.2.3). Catalysed by phosphoacetylglucosamine mutase: nst (140746458).
Step 4: N-Acetyl-alpha-D-glucosamine 1-phosphate => UDP-N-acetyl-alpha-D-glucosamine. UTP + N-Acetyl-alpha-D-glucosamine 1-phosphate <=> Diphosphate + UDP-N-acetyl-alpha-D-glucosamine (R00416, EC 2.7.7.23). Catalysed by UDP-N-acetylglucosamine/UDP-N-acetylgalactosamine diphosphorylase: mmy (140755587).

## Reaction sequence 2
Step 1: alpha-D-Glucose => alpha-D-Glucose 6-phosphate. ATP + alpha-D-Glucose <=> ADP + alpha-D-Glucose 6-phosphate (R01786, EC 2.7.1.1). Catalysed by hexokinase: Hex-A (140744877), 140754804.
Step 2: alpha-D-Glucose 6-phosphate <=> D-Glucose 1-phosphate. D-Glucose 1-phosphate <=> alpha-D-Glucose 6-phosphate (R00959, EC 5.4.2.2). Catalysed by phosphoglucomutase: Pgm1 (140753978); phosphoglucomutase / phosphopentomutase: Pgm2a (140749536).
Step 3: D-Glucose 1-phosphate <=> UDP-glucose. UTP + D-Glucose 1-phosphate <=> Diphosphate + UDP-glucose (R00289, EC 2.7.7.9). Catalysed by UTP--glucose-1-phosphate uridylyltransferase: UGP (140745261).

## Reaction sequence 3
Step 1: D-Mannose => D-Mannose 6-phosphate. ATP + D-Mannose <=> ADP + D-Mannose 6-phosphate (R01326, EC 2.7.1.1). Catalysed by hexokinase: Hex-A, 140754804.
Step 2: D-Mannose 6-phosphate <=> D-Mannose 1-phosphate (R01818, EC 5.4.2.8). Catalysed by phosphomannomutase: Pmm2 (140744588).
Step 3: D-Mannose 1-phosphate <=> GDP-mannose. GTP + D-Mannose 1-phosphate <=> Diphosphate + GDP-mannose (R00885, EC 2.7.7.13). Catalysed by mannose-1-phosphate guanylyltransferase: Gmppb (140745388), Gmppa (140756757).

## Further reactions
  N-Acetyl-alpha-D-galactosamine 1-phosphate <=> UDP-N-acetyl-D-galactosamine. UTP + N-Acetyl-alpha-D-galactosamine 1-phosphate <=> Diphosphate + UDP-N-acetyl-D-galactosamine (R10183, EC 2.7.7.83). Catalysed by UDP-N-acetylglucosamine/UDP-N-acetylgalactosamine diphosphorylase: mmy.
  UDP-glucose => UDP-glucuronate. UDP-glucose + H2O + 2 NAD+ <=> UDP-glucuronate + 2 NADH + 2 H+ (R00286, EC 1.1.1.22). Catalysed by UDPglucose 6-dehydrogenase: sgl (140751303).
  alpha-D-Galactose => alpha-D-Galactose 1-phosphate. ATP + alpha-D-Galactose <=> ADP + alpha-D-Galactose 1-phosphate (R01092, EC 2.7.1.6). Catalysed by galactokinase: 140744537.
  UDP-glucose <=> UDP-alpha-D-galactose (R00291, EC 5.1.3.2). Catalysed by UDP-glucose 4-epimerase: 140752360, Gale (140756760).
  N-Acetyl-D-glucosamine 6-phosphate => D-Glucosamine 6-phosphate. N-Acetyl-D-glucosamine 6-phosphate + H2O <=> D-Glucosamine 6-phosphate + Acetate (R02059, EC 3.5.1.25). Catalysed by N-acetylglucosamine-6-phosphate deacetylase: 140751641.
  D-Glucosamine => D-Glucosamine 6-phosphate. ATP + D-Glucosamine <=> ADP + D-Glucosamine 6-phosphate (R01961, EC 2.7.1.1). Catalysed by hexokinase: Hex-A, 140754804.
  alpha-D-Glucose 6-phosphate <=> beta-D-Fructose 6-phosphate (R02740, EC 5.3.1.9). Catalysed by glucose-6-phosphate isomerase: Pgi (140756656).
  alpha-D-Glucose 6-phosphate <=> D-Fructose 6-phosphate (R13199, EC 5.3.1.9). Catalysed by glucose-6-phosphate isomerase: Pgi.
  D-Fructose => D-Fructose 6-phosphate. ATP + D-Fructose <=> ADP + D-Fructose 6-phosphate (R00760, EC 2.7.1.1). Catalysed by hexokinase: Hex-A, 140754804.
  N-Acetyl-D-galactosamine => N-Acetyl-alpha-D-galactosamine 1-phosphate. N-Acetyl-D-galactosamine + ATP <=> N-Acetyl-alpha-D-galactosamine 1-phosphate + ADP (R08967, EC 2.7.1.157). Catalysed by N-acetylgalactosamine kinase: Galk (140755541).

Name of this pathway: Amino sugar and nucleotide sugar metabolism - Epargyreus clarus
KEGG pathway eclr00520
Class: Metabolism > Glycan biosynthesis and metabolism

## Modules complete in this genome
  UDP-Glc biosynthesis, Glc => UDP-Glc (M00549)
  UDP-Gal biosynthesis, Gal => UDP-Gal (M00554)
  UDP-GlcNAc biosynthesis, eukaryotes, Fru-6P => UDP-GlcNAc (M00892)
  GDP-Man biosynthesis, Man => GDP-Man (M01015)
  GDP-Man biosynthesis, Fru-6P => GDP-Man (M01000)
